# alpha-Linolenic acid metabolism - Aureococcus anophagefferens
KEGG pathway aaf00592
Organism: Aureococcus anophagefferens (Eukaryotes > Protists > Stramenopiles > Pelagophytes)
The steps and any description are KEGG's general ones. This genome's genes are matched to them by orthology.
Class: Metabolism > Lipid metabolism

## Reactions
* OPC8-CoA => trans-2-Enoyl-OPC8-CoA. OPC8-CoA + FAD <=> trans-2-Enoyl-OPC8-CoA + FADH2 (R07888, EC 1.3.3.6). Catalysed by acyl-CoA oxidase: AURANDRAFT_62072.
* 3-Oxo-OPC8-CoA => OPC6-CoA. OPC6-CoA + Acetyl-CoA <=> CoA + 3-Oxo-OPC8-CoA (R07891, EC 2.3.1.16). Catalysed by acetyl-CoA acyltransferase: AAT1 (AURANDRAFT_23137).
* OPC6-CoA => trans-2-Enoyl-OPC6-CoA. OPC6-CoA + FAD <=> trans-2-Enoyl-OPC6-CoA + FADH2 (R07892, EC 1.3.3.6). Catalysed by acyl-CoA oxidase: AURANDRAFT_62072.
* 3-Oxo-OPC6-CoA => OPC4-CoA. OPC4-CoA + Acetyl-CoA <=> CoA + 3-Oxo-OPC6-CoA (R07895, EC 2.3.1.16). Catalysed by acetyl-CoA acyltransferase: AAT1.
* OPC4-CoA => trans-2-Enoyl-OPC4-CoA. OPC4-CoA + FAD <=> trans-2-Enoyl-OPC4-CoA + FADH2 (R07896, EC 1.3.3.6). Catalysed by acyl-CoA oxidase: AURANDRAFT_62072.
* 3-Oxo-OPC4-CoA => (+)-7-Isojasmonic acid CoA. (+)-7-Isojasmonic acid CoA + Acetyl-CoA <=> CoA + 3-Oxo-OPC4-CoA (R07899, EC 2.3.1.16). Catalysed by acetyl-CoA acyltransferase: AAT1.
